Organism: Kribbella albertanoniae. Proteins placed by automatic annotation (unreviewed entries).

Sub-pathway: dimethylallyl diphosphate from (2E)-4-hydroxy-3-methylbutenyl diphosphate
Step 1 of 1: 4-hydroxy-3-methylbut-2-enyl diphosphate reductase (EC 1.17.7.4). Genes: ispH (E1261_25395, A0A4R4PRP9)
  isopentenyl diphosphate + 2 oxidized [2Fe-2S]-[ferredoxin] + H2O = (2E)-4-hydroxy-3-methylbut-2-enyl diphosphate + 2 reduced [2Fe-2S]-[ferredoxin] + 2 H(+) [RHEA:24488]
  dimethylallyl diphosphate + 2 oxidized [2Fe-2S]-[ferredoxin] + H2O = (2E)-4-hydroxy-3-methylbut-2-enyl diphosphate + 2 reduced [2Fe-2S]-[ferredoxin] + 2 H(+) [RHEA:24825]
Step 1 of 1: 4-hydroxy-3-methylbut-2-enyl diphosphate reductase (EC 1.17.7.4). Genes: ispH (E1261_24765, A0A4R4PS41)
  dimethylallyl diphosphate + 2 oxidized [2Fe-2S]-[ferredoxin] + H2O = (2E)-4-hydroxy-3-methylbut-2-enyl diphosphate + 2 reduced [2Fe-2S]-[ferredoxin] + 2 H(+) [RHEA:24825]
  isopentenyl diphosphate + 2 oxidized [2Fe-2S]-[ferredoxin] + H2O = (2E)-4-hydroxy-3-methylbut-2-enyl diphosphate + 2 reduced [2Fe-2S]-[ferredoxin] + 2 H(+) [RHEA:24488]

Sub-pathway: dimethylallyl diphosphate from isopentenyl diphosphate
Step 1 of 1: isopentenyl-diphosphate Delta-isomerase (EC 5.3.3.2). Genes: idi (E1261_07175, A0A4R4QBS9)
  isopentenyl diphosphate = dimethylallyl diphosphate [RHEA:23284]

Pathway: dimethylallyl diphosphate biosynthesis (isoprenoid biosynthesis) in Kribbella albertanoniae.
